Biosynthesis of various plant secondary metabolites in Aspergillus oryzae
Subsystem of pAo_draft (panAsp-GEM), a genome-scale metabolic model of Aspergillus oryzae. It holds 3 reactions and 4 genes.

1. ATP:L-methionine S-adenosyltransferase (OtherAsp_R00177), EC 2.5.1.6
   phosphate + diphosphate + S-adenosyl-L-methionine ⇌ ATP + H2O + L-methionine  (cytoplasm)
   Genes: cluster_12754
   Note: Added from OtherAsp via addRxnsAndMets()

2. beta-D-Glucosyl-2-coumarinate glucohydrolase (OtherAsp_R04998), EC 3.2.1.21
   D-glucose + cis-2-Hydroxycinnamate → H2O + cis-beta-D-Glucosyl-2-hydroxycinnamate  (cytoplasm)
   Genes: cluster_1084 or cluster_4708
   Note: Added from OtherAsp via addRxnsAndMets()

3. OtherAsp_R12885, EC 1.1.1.25
   3-dehydroshikimate + NADP(+) → hydrogen + NADPH + 3,5-Dehydroshikimate  (cytoplasm)
   Genes: cluster_1041
   Note: Added from OtherAsp via addRxnsAndMets()

Genes: cluster_12754, cluster_1084, cluster_4708, cluster_1041